ecModel (Yeast-Species-GEMs, ec_Lachancea_thermotolerans_GEM): Glycerolipid metabolism (part 2 of 5)
Organism: Lachancea thermotolerans
572 reactions and 27 genes.

reaction | equation | compartment | EC | gene rule | PMID
PC (1-16:0, 2-16:1) diacylglycerol (1-18:0, 2-16:1) acyltransferase, ER membrane | diglyceride (1-18:0, 2-16:1) + phosphatidylcholine (1-16:0, 2-16:1) => triglyceride (1-18:0, 2-16:1, 3-16:1) + 1-acylglycerophosphocholine (16:0) | endoplasmic reticulum membrane | 2.3.1.158 | C5DBV9_LACTC | -
PC (1-18:0, 2-16:1) diacylglycerol (1-18:0, 2-16:1) acyltransferase, ER membrane (reversible) | triglyceride (1-18:0, 2-16:1, 3-16:1) + 1-acylglycerophosphocholine (18:0) => diglyceride (1-18:0, 2-16:1) + phosphatidylcholine (1-18:0, 2-16:1) | endoplasmic reticulum membrane | 2.3.1.158 | C5DBV9_LACTC | -
PC (1-16:1, 2-16:1) diacylglycerol (1-18:0, 2-16:1) acyltransferase, ER membrane | diglyceride (1-18:0, 2-16:1) + phosphatidylcholine (1-16:1, 2-16:1) => triglyceride (1-18:0, 2-16:1, 3-16:1) + 1-acylglycerophosphocholine (16:1) | endoplasmic reticulum membrane | 2.3.1.158 | C5DBV9_LACTC | -
PC (1-18:1, 2-16:1) diacylglycerol (1-18:0, 2-16:1) acyltransferase, ER membrane (reversible) | triglyceride (1-18:0, 2-16:1, 3-16:1) + 1-acylglycerophosphocholine (18:1) => diglyceride (1-18:0, 2-16:1) + phosphatidylcholine (1-18:1, 2-16:1) | endoplasmic reticulum membrane | 2.3.1.158 | C5DBV9_LACTC | -
PC (1-18:0, 2-16:1) diacylglycerol (1-18:0, 2-16:1) acyltransferase, ER membrane | diglyceride (1-18:0, 2-16:1) + phosphatidylcholine (1-18:0, 2-16:1) => triglyceride (1-18:0, 2-16:1, 3-16:1) + 1-acylglycerophosphocholine (18:0) | endoplasmic reticulum membrane | 2.3.1.158 | C5DBV9_LACTC | -
PC (1-18:0, 2-18:1) diacylglycerol (1-18:0, 2-16:1) acyltransferase, ER membrane (reversible) | triglyceride (1-18:0, 2-16:1, 3-18:1) + 1-acylglycerophosphocholine (18:0) => diglyceride (1-18:0, 2-16:1) + phosphatidylcholine (1-18:0, 2-18:1) | endoplasmic reticulum membrane | 2.3.1.158 | C5DBV9_LACTC | -
PC (1-18:1, 2-16:1) diacylglycerol (1-18:0, 2-16:1) acyltransferase, ER membrane | diglyceride (1-18:0, 2-16:1) + phosphatidylcholine (1-18:1, 2-16:1) => triglyceride (1-18:0, 2-16:1, 3-16:1) + 1-acylglycerophosphocholine (18:1) | endoplasmic reticulum membrane | 2.3.1.158 | C5DBV9_LACTC | -
PC (1-18:1, 2-18:1) diacylglycerol (1-18:0, 2-16:1) acyltransferase, ER membrane (reversible) | triglyceride (1-18:0, 2-16:1, 3-18:1) + 1-acylglycerophosphocholine (18:1) => diglyceride (1-18:0, 2-16:1) + phosphatidylcholine (1-18:1, 2-18:1) | endoplasmic reticulum membrane | 2.3.1.158 | C5DBV9_LACTC | -
PC (1-16:0, 2-18:1) diacylglycerol (1-18:0, 2-16:1) acyltransferase, ER membrane | diglyceride (1-18:0, 2-16:1) + phosphatidylcholine (1-16:0, 2-18:1) => triglyceride (1-18:0, 2-16:1, 3-18:1) + 1-acylglycerophosphocholine (16:0) | endoplasmic reticulum membrane | 2.3.1.158 | C5DBV9_LACTC | -
PC (1-16:1, 2-18:1) diacylglycerol (1-18:0, 2-16:1) acyltransferase, ER membrane (reversible) | triglyceride (1-18:0, 2-16:1, 3-18:1) + 1-acylglycerophosphocholine (16:1) => diglyceride (1-18:0, 2-16:1) + phosphatidylcholine (1-16:1, 2-18:1) | endoplasmic reticulum membrane | 2.3.1.158 | C5DBV9_LACTC | -
PC (1-16:1, 2-18:1) diacylglycerol (1-18:0, 2-16:1) acyltransferase, ER membrane | diglyceride (1-18:0, 2-16:1) + phosphatidylcholine (1-16:1, 2-18:1) => triglyceride (1-18:0, 2-16:1, 3-18:1) + 1-acylglycerophosphocholine (16:1) | endoplasmic reticulum membrane | 2.3.1.158 | C5DBV9_LACTC | -
PC (1-16:1, 2-16:1) diacylglycerol (1-18:1, 2-16:1) acyltransferase, ER membrane (reversible) | triglyceride (1-18:1, 2-16:1, 3-16:1) + 1-acylglycerophosphocholine (16:1) => diglyceride (1-18:1, 2-16:1) + phosphatidylcholine (1-16:1, 2-16:1) | endoplasmic reticulum membrane | 2.3.1.158 | C5DBV9_LACTC | -
diacylglycerol acyltransferase (1-18:1, 2-16:1, 3-16:0), ER membrane | palmitoyl-CoA + diglyceride (1-18:1, 2-16:1) => CoA + triglyceride (1-18:1, 2-16:1, 3-16:0) | endoplasmic reticulum membrane | 2.3.1.20, 2.3.1.22, 2.3.1.26 | C5DBX9_LACTC or C5DF03_LACTC | -
diacylglycerol acyltransferase (1-18:1, 2-16:1, 3-16:1), ER membrane | palmitoleoyl-CoA(4-) + diglyceride (1-18:1, 2-16:1) => CoA + triglyceride (1-18:1, 2-16:1, 3-16:1) | endoplasmic reticulum membrane | 2.3.1.20, 2.3.1.22, 2.3.1.26 | C5DBX9_LACTC or C5DF03_LACTC | -
PE (1-16:0, 2-16:1) diacylglycerol (1-18:1, 2-16:1) acyltransferase, ER membrane (reversible) | triglyceride (1-18:1, 2-16:1, 3-16:1) + 1-acylglycerophosphoethanolamine (16:0) => diglyceride (1-18:1, 2-16:1) + phosphatidylethanolamine (1-16:0, 2-16:1) | endoplasmic reticulum membrane | 2.3.1.158 | C5DBV9_LACTC | -
diacylglycerol acyltransferase (1-18:1, 2-16:1, 3-18:0), ER membrane | stearoyl-CoA + diglyceride (1-18:1, 2-16:1) => CoA + triglyceride (1-18:1, 2-16:1, 3-18:0) | endoplasmic reticulum membrane | 2.3.1.20, 2.3.1.22, 2.3.1.26 | C5DBX9_LACTC or C5DF03_LACTC | -
diacylglycerol acyltransferase (1-18:1, 2-16:1, 3-18:1), ER membrane | oleoyl-CoA + diglyceride (1-18:1, 2-16:1) => CoA + triglyceride (1-18:1, 2-16:1, 3-18:1) | endoplasmic reticulum membrane | 2.3.1.20, 2.3.1.22, 2.3.1.26 | C5DBX9_LACTC or C5DF03_LACTC | -
PE (1-16:0, 2-18:1) diacylglycerol (1-18:1, 2-16:1) acyltransferase, ER membrane (reversible) | triglyceride (1-18:1, 2-16:1, 3-18:1) + 1-acylglycerophosphoethanolamine (16:0) => diglyceride (1-18:1, 2-16:1) + phosphatidylethanolamine (1-16:0, 2-18:1) | endoplasmic reticulum membrane | 2.3.1.158 | C5DBV9_LACTC | -
PE (1-16:0, 2-16:1) diacylglycerol (1-18:1, 2-16:1) acyltransferase, ER membrane | diglyceride (1-18:1, 2-16:1) + phosphatidylethanolamine (1-16:0, 2-16:1) => triglyceride (1-18:1, 2-16:1, 3-16:1) + 1-acylglycerophosphoethanolamine (16:0) | endoplasmic reticulum membrane | 2.3.1.158 | C5DBV9_LACTC | -
PE (1-16:1, 2-16:1) diacylglycerol (1-18:1, 2-16:1) acyltransferase, ER membrane (reversible) | triglyceride (1-18:1, 2-16:1, 3-16:1) + 1-acylglycerophosphoethanolamine (16:1) => diglyceride (1-18:1, 2-16:1) + phosphatidylethanolamine (1-16:1, 2-16:1) | endoplasmic reticulum membrane | 2.3.1.158 | C5DBV9_LACTC | -
PE (1-16:1, 2-16:1) diacylglycerol (1-18:1, 2-16:1) acyltransferase, ER membrane | diglyceride (1-18:1, 2-16:1) + phosphatidylethanolamine (1-16:1, 2-16:1) => triglyceride (1-18:1, 2-16:1, 3-16:1) + 1-acylglycerophosphoethanolamine (16:1) | endoplasmic reticulum membrane | 2.3.1.158 | C5DBV9_LACTC | -
PE (1-18:0, 2-16:1) diacylglycerol (1-18:1, 2-16:1) acyltransferase, ER membrane (reversible) | triglyceride (1-18:1, 2-16:1, 3-16:1) + 1-acylglycerophosphoethanolamine (18:0) => diglyceride (1-18:1, 2-16:1) + phosphatidylethanolamine (1-18:0, 2-16:1) | endoplasmic reticulum membrane | 2.3.1.158 | C5DBV9_LACTC | -
PE (1-18:0, 2-16:1) diacylglycerol (1-18:1, 2-16:1) acyltransferase, ER membrane | diglyceride (1-18:1, 2-16:1) + phosphatidylethanolamine (1-18:0, 2-16:1) => triglyceride (1-18:1, 2-16:1, 3-16:1) + 1-acylglycerophosphoethanolamine (18:0) | endoplasmic reticulum membrane | 2.3.1.158 | C5DBV9_LACTC | -
PE (1-18:1, 2-16:1) diacylglycerol (1-18:1, 2-16:1) acyltransferase, ER membrane (reversible) | triglyceride (1-18:1, 2-16:1, 3-16:1) + 1-acylglycerophosphoethanolamine (18:1) => diglyceride (1-18:1, 2-16:1) + phosphatidylethanolamine (1-18:1, 2-16:1) | endoplasmic reticulum membrane | 2.3.1.158 | C5DBV9_LACTC | -
PE (1-18:1, 2-16:1) diacylglycerol (1-18:1, 2-16:1) acyltransferase, ER membrane | diglyceride (1-18:1, 2-16:1) + phosphatidylethanolamine (1-18:1, 2-16:1) => triglyceride (1-18:1, 2-16:1, 3-16:1) + 1-acylglycerophosphoethanolamine (18:1) | endoplasmic reticulum membrane | 2.3.1.158 | C5DBV9_LACTC | -
PC (1-16:0, 2-16:1) diacylglycerol (1-18:1, 2-16:1) acyltransferase, ER membrane (reversible) | triglyceride (1-18:1, 2-16:1, 3-16:1) + 1-acylglycerophosphocholine (16:0) => diglyceride (1-18:1, 2-16:1) + phosphatidylcholine (1-16:0, 2-16:1) | endoplasmic reticulum membrane | 2.3.1.158 | C5DBV9_LACTC | -
PE (1-16:0, 2-18:1) diacylglycerol (1-18:1, 2-16:1) acyltransferase, ER membrane | diglyceride (1-18:1, 2-16:1) + phosphatidylethanolamine (1-16:0, 2-18:1) => triglyceride (1-18:1, 2-16:1, 3-18:1) + 1-acylglycerophosphoethanolamine (16:0) | endoplasmic reticulum membrane | 2.3.1.158 | C5DBV9_LACTC | -
PE (1-16:1, 2-18:1) diacylglycerol (1-18:1, 2-16:1) acyltransferase, ER membrane (reversible) | triglyceride (1-18:1, 2-16:1, 3-18:1) + 1-acylglycerophosphoethanolamine (16:1) => diglyceride (1-18:1, 2-16:1) + phosphatidylethanolamine (1-16:1, 2-18:1) | endoplasmic reticulum membrane | 2.3.1.158 | C5DBV9_LACTC | -
PE (1-16:1, 2-18:1) diacylglycerol (1-18:1, 2-16:1) acyltransferase, ER membrane | diglyceride (1-18:1, 2-16:1) + phosphatidylethanolamine (1-16:1, 2-18:1) => triglyceride (1-18:1, 2-16:1, 3-18:1) + 1-acylglycerophosphoethanolamine (16:1) | endoplasmic reticulum membrane | 2.3.1.158 | C5DBV9_LACTC | -
PE (1-18:0, 2-18:1) diacylglycerol (1-18:1, 2-16:1) acyltransferase, ER membrane (reversible) | triglyceride (1-18:1, 2-16:1, 3-18:1) + 1-acylglycerophosphoethanolamine (18:0) => diglyceride (1-18:1, 2-16:1) + phosphatidylethanolamine (1-18:0, 2-18:1) | endoplasmic reticulum membrane | 2.3.1.158 | C5DBV9_LACTC | -
PE (1-18:0, 2-18:1) diacylglycerol (1-18:1, 2-16:1) acyltransferase, ER membrane | diglyceride (1-18:1, 2-16:1) + phosphatidylethanolamine (1-18:0, 2-18:1) => triglyceride (1-18:1, 2-16:1, 3-18:1) + 1-acylglycerophosphoethanolamine (18:0) | endoplasmic reticulum membrane | 2.3.1.158 | C5DBV9_LACTC | -
PE (1-18:1, 2-18:1) diacylglycerol (1-18:1, 2-16:1) acyltransferase, ER membrane (reversible) | triglyceride (1-18:1, 2-16:1, 3-18:1) + 1-acylglycerophosphoethanolamine (18:1) => diglyceride (1-18:1, 2-16:1) + phosphatidylethanolamine (1-18:1, 2-18:1) | endoplasmic reticulum membrane | 2.3.1.158 | C5DBV9_LACTC | -
PE (1-18:1, 2-18:1) diacylglycerol (1-18:1, 2-16:1) acyltransferase, ER membrane | diglyceride (1-18:1, 2-16:1) + phosphatidylethanolamine (1-18:1, 2-18:1) => triglyceride (1-18:1, 2-16:1, 3-18:1) + 1-acylglycerophosphoethanolamine (18:1) | endoplasmic reticulum membrane | 2.3.1.158 | C5DBV9_LACTC | -
PC (1-16:0, 2-18:1) diacylglycerol (1-18:1, 2-16:1) acyltransferase, ER membrane (reversible) | triglyceride (1-18:1, 2-16:1, 3-18:1) + 1-acylglycerophosphocholine (16:0) => diglyceride (1-18:1, 2-16:1) + phosphatidylcholine (1-16:0, 2-18:1) | endoplasmic reticulum membrane | 2.3.1.158 | C5DBV9_LACTC | -
PC (1-16:0, 2-16:1) diacylglycerol (1-18:1, 2-16:1) acyltransferase, ER membrane | diglyceride (1-18:1, 2-16:1) + phosphatidylcholine (1-16:0, 2-16:1) => triglyceride (1-18:1, 2-16:1, 3-16:1) + 1-acylglycerophosphocholine (16:0) | endoplasmic reticulum membrane | 2.3.1.158 | C5DBV9_LACTC | -
PC (1-18:0, 2-16:1) diacylglycerol (1-18:1, 2-16:1) acyltransferase, ER membrane (reversible) | triglyceride (1-18:1, 2-16:1, 3-16:1) + 1-acylglycerophosphocholine (18:0) => diglyceride (1-18:1, 2-16:1) + phosphatidylcholine (1-18:0, 2-16:1) | endoplasmic reticulum membrane | 2.3.1.158 | C5DBV9_LACTC | -
PC (1-16:1, 2-16:1) diacylglycerol (1-18:1, 2-16:1) acyltransferase, ER membrane | diglyceride (1-18:1, 2-16:1) + phosphatidylcholine (1-16:1, 2-16:1) => triglyceride (1-18:1, 2-16:1, 3-16:1) + 1-acylglycerophosphocholine (16:1) | endoplasmic reticulum membrane | 2.3.1.158 | C5DBV9_LACTC | -
PC (1-18:1, 2-16:1) diacylglycerol (1-18:1, 2-16:1) acyltransferase, ER membrane (reversible) | triglyceride (1-18:1, 2-16:1, 3-16:1) + 1-acylglycerophosphocholine (18:1) => diglyceride (1-18:1, 2-16:1) + phosphatidylcholine (1-18:1, 2-16:1) | endoplasmic reticulum membrane | 2.3.1.158 | C5DBV9_LACTC | -
PC (1-18:0, 2-16:1) diacylglycerol (1-18:1, 2-16:1) acyltransferase, ER membrane | diglyceride (1-18:1, 2-16:1) + phosphatidylcholine (1-18:0, 2-16:1) => triglyceride (1-18:1, 2-16:1, 3-16:1) + 1-acylglycerophosphocholine (18:0) | endoplasmic reticulum membrane | 2.3.1.158 | C5DBV9_LACTC | -
PC (1-18:0, 2-18:1) diacylglycerol (1-18:1, 2-16:1) acyltransferase, ER membrane (reversible) | triglyceride (1-18:1, 2-16:1, 3-18:1) + 1-acylglycerophosphocholine (18:0) => diglyceride (1-18:1, 2-16:1) + phosphatidylcholine (1-18:0, 2-18:1) | endoplasmic reticulum membrane | 2.3.1.158 | C5DBV9_LACTC | -
PC (1-18:1, 2-16:1) diacylglycerol (1-18:1, 2-16:1) acyltransferase, ER membrane | diglyceride (1-18:1, 2-16:1) + phosphatidylcholine (1-18:1, 2-16:1) => triglyceride (1-18:1, 2-16:1, 3-16:1) + 1-acylglycerophosphocholine (18:1) | endoplasmic reticulum membrane | 2.3.1.158 | C5DBV9_LACTC | -
PC (1-18:1, 2-18:1) diacylglycerol (1-18:1, 2-16:1) acyltransferase, ER membrane (reversible) | triglyceride (1-18:1, 2-16:1, 3-18:1) + 1-acylglycerophosphocholine (18:1) => diglyceride (1-18:1, 2-16:1) + phosphatidylcholine (1-18:1, 2-18:1) | endoplasmic reticulum membrane | 2.3.1.158 | C5DBV9_LACTC | -
PC (1-16:0, 2-18:1) diacylglycerol (1-18:1, 2-16:1) acyltransferase, ER membrane | diglyceride (1-18:1, 2-16:1) + phosphatidylcholine (1-16:0, 2-18:1) => triglyceride (1-18:1, 2-16:1, 3-18:1) + 1-acylglycerophosphocholine (16:0) | endoplasmic reticulum membrane | 2.3.1.158 | C5DBV9_LACTC | -
PC (1-16:1, 2-18:1) diacylglycerol (1-18:1, 2-16:1) acyltransferase, ER membrane (reversible) | triglyceride (1-18:1, 2-16:1, 3-18:1) + 1-acylglycerophosphocholine (16:1) => diglyceride (1-18:1, 2-16:1) + phosphatidylcholine (1-16:1, 2-18:1) | endoplasmic reticulum membrane | 2.3.1.158 | C5DBV9_LACTC | -
PC (1-16:1, 2-18:1) diacylglycerol (1-18:1, 2-16:1) acyltransferase, ER membrane | diglyceride (1-18:1, 2-16:1) + phosphatidylcholine (1-16:1, 2-18:1) => triglyceride (1-18:1, 2-16:1, 3-18:1) + 1-acylglycerophosphocholine (16:1) | endoplasmic reticulum membrane | 2.3.1.158 | C5DBV9_LACTC | -
PC (1-16:1, 2-16:1) diacylglycerol (1-16:0, 2-18:1) acyltransferase, ER membrane (reversible) | triglyceride (1-16:0, 2-18:1, 3-16:1) + 1-acylglycerophosphocholine (16:1) => diglyceride (1-16:0, 2-18:1) + phosphatidylcholine (1-16:1, 2-16:1) | endoplasmic reticulum membrane | 2.3.1.158 | C5DBV9_LACTC | -
diacylglycerol acyltransferase (1-16:0, 2-18:1, 3-16:0), ER membrane | palmitoyl-CoA + diglyceride (1-16:0, 2-18:1) => CoA + triglyceride (1-16:0, 2-18:1, 3-16:0) | endoplasmic reticulum membrane | 2.3.1.20, 2.3.1.22, 2.3.1.26 | C5DBX9_LACTC or C5DF03_LACTC | -
diacylglycerol acyltransferase (1-16:0, 2-18:1, 3-16:1), ER membrane | palmitoleoyl-CoA(4-) + diglyceride (1-16:0, 2-18:1) => CoA + triglyceride (1-16:0, 2-18:1, 3-16:1) | endoplasmic reticulum membrane | 2.3.1.20, 2.3.1.22, 2.3.1.26 | C5DBX9_LACTC or C5DF03_LACTC | -
PE (1-16:0, 2-16:1) diacylglycerol (1-16:0, 2-18:1) acyltransferase, ER membrane (reversible) | triglyceride (1-16:0, 2-18:1, 3-16:1) + 1-acylglycerophosphoethanolamine (16:0) => diglyceride (1-16:0, 2-18:1) + phosphatidylethanolamine (1-16:0, 2-16:1) | endoplasmic reticulum membrane | 2.3.1.158 | C5DBV9_LACTC | -
diacylglycerol acyltransferase (1-16:0, 2-18:1, 3-18:0), ER membrane | stearoyl-CoA + diglyceride (1-16:0, 2-18:1) => CoA + triglyceride (1-16:0, 2-18:1, 3-18:0) | endoplasmic reticulum membrane | 2.3.1.20, 2.3.1.22, 2.3.1.26 | C5DBX9_LACTC or C5DF03_LACTC | -
diacylglycerol acyltransferase (1-16:0, 2-18:1, 3-18:1), ER membrane | oleoyl-CoA + diglyceride (1-16:0, 2-18:1) => CoA + triglyceride (1-16:0, 2-18:1, 3-18:1) | endoplasmic reticulum membrane | 2.3.1.20, 2.3.1.22, 2.3.1.26 | C5DBX9_LACTC or C5DF03_LACTC | -
PE (1-16:0, 2-18:1) diacylglycerol (1-16:0, 2-18:1) acyltransferase, ER membrane (reversible) | triglyceride (1-16:0, 2-18:1, 3-18:1) + 1-acylglycerophosphoethanolamine (16:0) => diglyceride (1-16:0, 2-18:1) + phosphatidylethanolamine (1-16:0, 2-18:1) | endoplasmic reticulum membrane | 2.3.1.158 | C5DBV9_LACTC | -
PE (1-16:0, 2-16:1) diacylglycerol (1-16:0, 2-18:1) acyltransferase, ER membrane | diglyceride (1-16:0, 2-18:1) + phosphatidylethanolamine (1-16:0, 2-16:1) => triglyceride (1-16:0, 2-18:1, 3-16:1) + 1-acylglycerophosphoethanolamine (16:0) | endoplasmic reticulum membrane | 2.3.1.158 | C5DBV9_LACTC | -
PE (1-16:1, 2-16:1) diacylglycerol (1-16:0, 2-18:1) acyltransferase, ER membrane (reversible) | triglyceride (1-16:0, 2-18:1, 3-16:1) + 1-acylglycerophosphoethanolamine (16:1) => diglyceride (1-16:0, 2-18:1) + phosphatidylethanolamine (1-16:1, 2-16:1) | endoplasmic reticulum membrane | 2.3.1.158 | C5DBV9_LACTC | -
PE (1-16:1, 2-16:1) diacylglycerol (1-16:0, 2-18:1) acyltransferase, ER membrane | diglyceride (1-16:0, 2-18:1) + phosphatidylethanolamine (1-16:1, 2-16:1) => triglyceride (1-16:0, 2-18:1, 3-16:1) + 1-acylglycerophosphoethanolamine (16:1) | endoplasmic reticulum membrane | 2.3.1.158 | C5DBV9_LACTC | -
PE (1-18:0, 2-16:1) diacylglycerol (1-16:0, 2-18:1) acyltransferase, ER membrane (reversible) | triglyceride (1-16:0, 2-18:1, 3-16:1) + 1-acylglycerophosphoethanolamine (18:0) => diglyceride (1-16:0, 2-18:1) + phosphatidylethanolamine (1-18:0, 2-16:1) | endoplasmic reticulum membrane | 2.3.1.158 | C5DBV9_LACTC | -
PE (1-18:0, 2-16:1) diacylglycerol (1-16:0, 2-18:1) acyltransferase, ER membrane | diglyceride (1-16:0, 2-18:1) + phosphatidylethanolamine (1-18:0, 2-16:1) => triglyceride (1-16:0, 2-18:1, 3-16:1) + 1-acylglycerophosphoethanolamine (18:0) | endoplasmic reticulum membrane | 2.3.1.158 | C5DBV9_LACTC | -
PE (1-18:1, 2-16:1) diacylglycerol (1-16:0, 2-18:1) acyltransferase, ER membrane (reversible) | triglyceride (1-16:0, 2-18:1, 3-16:1) + 1-acylglycerophosphoethanolamine (18:1) => diglyceride (1-16:0, 2-18:1) + phosphatidylethanolamine (1-18:1, 2-16:1) | endoplasmic reticulum membrane | 2.3.1.158 | C5DBV9_LACTC | -
PE (1-18:1, 2-16:1) diacylglycerol (1-16:0, 2-18:1) acyltransferase, ER membrane | diglyceride (1-16:0, 2-18:1) + phosphatidylethanolamine (1-18:1, 2-16:1) => triglyceride (1-16:0, 2-18:1, 3-16:1) + 1-acylglycerophosphoethanolamine (18:1) | endoplasmic reticulum membrane | 2.3.1.158 | C5DBV9_LACTC | -
PC (1-16:0, 2-16:1) diacylglycerol (1-16:0, 2-18:1) acyltransferase, ER membrane (reversible) | triglyceride (1-16:0, 2-18:1, 3-16:1) + 1-acylglycerophosphocholine (16:0) => diglyceride (1-16:0, 2-18:1) + phosphatidylcholine (1-16:0, 2-16:1) | endoplasmic reticulum membrane | 2.3.1.158 | C5DBV9_LACTC | -
PE (1-16:0, 2-18:1) diacylglycerol (1-16:0, 2-18:1) acyltransferase, ER membrane | diglyceride (1-16:0, 2-18:1) + phosphatidylethanolamine (1-16:0, 2-18:1) => triglyceride (1-16:0, 2-18:1, 3-18:1) + 1-acylglycerophosphoethanolamine (16:0) | endoplasmic reticulum membrane | 2.3.1.158 | C5DBV9_LACTC | -
PE (1-16:1, 2-18:1) diacylglycerol (1-16:0, 2-18:1) acyltransferase, ER membrane (reversible) | triglyceride (1-16:0, 2-18:1, 3-18:1) + 1-acylglycerophosphoethanolamine (16:1) => diglyceride (1-16:0, 2-18:1) + phosphatidylethanolamine (1-16:1, 2-18:1) | endoplasmic reticulum membrane | 2.3.1.158 | C5DBV9_LACTC | -
PE (1-16:1, 2-18:1) diacylglycerol (1-16:0, 2-18:1) acyltransferase, ER membrane | diglyceride (1-16:0, 2-18:1) + phosphatidylethanolamine (1-16:1, 2-18:1) => triglyceride (1-16:0, 2-18:1, 3-18:1) + 1-acylglycerophosphoethanolamine (16:1) | endoplasmic reticulum membrane | 2.3.1.158 | C5DBV9_LACTC | -
PE (1-18:0, 2-18:1) diacylglycerol (1-16:0, 2-18:1) acyltransferase, ER membrane (reversible) | triglyceride (1-16:0, 2-18:1, 3-18:1) + 1-acylglycerophosphoethanolamine (18:0) => diglyceride (1-16:0, 2-18:1) + phosphatidylethanolamine (1-18:0, 2-18:1) | endoplasmic reticulum membrane | 2.3.1.158 | C5DBV9_LACTC | -
PE (1-18:0, 2-18:1) diacylglycerol (1-16:0, 2-18:1) acyltransferase, ER membrane | diglyceride (1-16:0, 2-18:1) + phosphatidylethanolamine (1-18:0, 2-18:1) => triglyceride (1-16:0, 2-18:1, 3-18:1) + 1-acylglycerophosphoethanolamine (18:0) | endoplasmic reticulum membrane | 2.3.1.158 | C5DBV9_LACTC | -
PE (1-18:1, 2-18:1) diacylglycerol (1-16:0, 2-18:1) acyltransferase, ER membrane (reversible) | triglyceride (1-16:0, 2-18:1, 3-18:1) + 1-acylglycerophosphoethanolamine (18:1) => diglyceride (1-16:0, 2-18:1) + phosphatidylethanolamine (1-18:1, 2-18:1) | endoplasmic reticulum membrane | 2.3.1.158 | C5DBV9_LACTC | -
PE (1-18:1, 2-18:1) diacylglycerol (1-16:0, 2-18:1) acyltransferase, ER membrane | diglyceride (1-16:0, 2-18:1) + phosphatidylethanolamine (1-18:1, 2-18:1) => triglyceride (1-16:0, 2-18:1, 3-18:1) + 1-acylglycerophosphoethanolamine (18:1) | endoplasmic reticulum membrane | 2.3.1.158 | C5DBV9_LACTC | -
PC (1-16:0, 2-18:1) diacylglycerol (1-16:0, 2-18:1) acyltransferase, ER membrane (reversible) | triglyceride (1-16:0, 2-18:1, 3-18:1) + 1-acylglycerophosphocholine (16:0) => diglyceride (1-16:0, 2-18:1) + phosphatidylcholine (1-16:0, 2-18:1) | endoplasmic reticulum membrane | 2.3.1.158 | C5DBV9_LACTC | -
PC (1-16:0, 2-16:1) diacylglycerol (1-16:0, 2-18:1) acyltransferase, ER membrane | diglyceride (1-16:0, 2-18:1) + phosphatidylcholine (1-16:0, 2-16:1) => triglyceride (1-16:0, 2-18:1, 3-16:1) + 1-acylglycerophosphocholine (16:0) | endoplasmic reticulum membrane | 2.3.1.158 | C5DBV9_LACTC | -
PC (1-18:0, 2-16:1) diacylglycerol (1-16:0, 2-18:1) acyltransferase, ER membrane (reversible) | triglyceride (1-16:0, 2-18:1, 3-16:1) + 1-acylglycerophosphocholine (18:0) => diglyceride (1-16:0, 2-18:1) + phosphatidylcholine (1-18:0, 2-16:1) | endoplasmic reticulum membrane | 2.3.1.158 | C5DBV9_LACTC | -
PC (1-16:1, 2-16:1) diacylglycerol (1-16:0, 2-18:1) acyltransferase, ER membrane | diglyceride (1-16:0, 2-18:1) + phosphatidylcholine (1-16:1, 2-16:1) => triglyceride (1-16:0, 2-18:1, 3-16:1) + 1-acylglycerophosphocholine (16:1) | endoplasmic reticulum membrane | 2.3.1.158 | C5DBV9_LACTC | -
PC (1-18:1, 2-16:1) diacylglycerol (1-16:0, 2-18:1) acyltransferase, ER membrane (reversible) | triglyceride (1-16:0, 2-18:1, 3-16:1) + 1-acylglycerophosphocholine (18:1) => diglyceride (1-16:0, 2-18:1) + phosphatidylcholine (1-18:1, 2-16:1) | endoplasmic reticulum membrane | 2.3.1.158 | C5DBV9_LACTC | -
PC (1-18:0, 2-16:1) diacylglycerol (1-16:0, 2-18:1) acyltransferase, ER membrane | diglyceride (1-16:0, 2-18:1) + phosphatidylcholine (1-18:0, 2-16:1) => triglyceride (1-16:0, 2-18:1, 3-16:1) + 1-acylglycerophosphocholine (18:0) | endoplasmic reticulum membrane | 2.3.1.158 | C5DBV9_LACTC | -
PC (1-18:0, 2-18:1) diacylglycerol (1-16:0, 2-18:1) acyltransferase, ER membrane (reversible) | triglyceride (1-16:0, 2-18:1, 3-18:1) + 1-acylglycerophosphocholine (18:0) => diglyceride (1-16:0, 2-18:1) + phosphatidylcholine (1-18:0, 2-18:1) | endoplasmic reticulum membrane | 2.3.1.158 | C5DBV9_LACTC | -
PC (1-18:1, 2-16:1) diacylglycerol (1-16:0, 2-18:1) acyltransferase, ER membrane | diglyceride (1-16:0, 2-18:1) + phosphatidylcholine (1-18:1, 2-16:1) => triglyceride (1-16:0, 2-18:1, 3-16:1) + 1-acylglycerophosphocholine (18:1) | endoplasmic reticulum membrane | 2.3.1.158 | C5DBV9_LACTC | -
PC (1-18:1, 2-18:1) diacylglycerol (1-16:0, 2-18:1) acyltransferase, ER membrane (reversible) | triglyceride (1-16:0, 2-18:1, 3-18:1) + 1-acylglycerophosphocholine (18:1) => diglyceride (1-16:0, 2-18:1) + phosphatidylcholine (1-18:1, 2-18:1) | endoplasmic reticulum membrane | 2.3.1.158 | C5DBV9_LACTC | -
PC (1-16:0, 2-18:1) diacylglycerol (1-16:0, 2-18:1) acyltransferase, ER membrane | diglyceride (1-16:0, 2-18:1) + phosphatidylcholine (1-16:0, 2-18:1) => triglyceride (1-16:0, 2-18:1, 3-18:1) + 1-acylglycerophosphocholine (16:0) | endoplasmic reticulum membrane | 2.3.1.158 | C5DBV9_LACTC | -
PC (1-16:1, 2-18:1) diacylglycerol (1-16:0, 2-18:1) acyltransferase, ER membrane (reversible) | triglyceride (1-16:0, 2-18:1, 3-18:1) + 1-acylglycerophosphocholine (16:1) => diglyceride (1-16:0, 2-18:1) + phosphatidylcholine (1-16:1, 2-18:1) | endoplasmic reticulum membrane | 2.3.1.158 | C5DBV9_LACTC | -
PC (1-16:1, 2-18:1) diacylglycerol (1-16:0, 2-18:1) acyltransferase, ER membrane | diglyceride (1-16:0, 2-18:1) + phosphatidylcholine (1-16:1, 2-18:1) => triglyceride (1-16:0, 2-18:1, 3-18:1) + 1-acylglycerophosphocholine (16:1) | endoplasmic reticulum membrane | 2.3.1.158 | C5DBV9_LACTC | -
PC (1-16:1, 2-16:1) diacylglycerol (1-16:1, 2-18:1) acyltransferase, ER membrane (reversible) | triglyceride (1-16:1, 2-18:1, 3-16:1) + 1-acylglycerophosphocholine (16:1) => diglyceride (1-16:1, 2-18:1) + phosphatidylcholine (1-16:1, 2-16:1) | endoplasmic reticulum membrane | 2.3.1.158 | C5DBV9_LACTC | -
diacylglycerol acyltransferase (1-16:1, 2-18:1, 3-16:0), ER membrane | palmitoyl-CoA + diglyceride (1-16:1, 2-18:1) => CoA + triglyceride (1-16:1, 2-18:1, 3-16:0) | endoplasmic reticulum membrane | 2.3.1.20, 2.3.1.22, 2.3.1.26 | C5DBX9_LACTC or C5DF03_LACTC | -
diacylglycerol acyltransferase (1-16:1, 2-18:1, 3-16:1), ER membrane | palmitoleoyl-CoA(4-) + diglyceride (1-16:1, 2-18:1) => CoA + triglyceride (1-16:1, 2-18:1, 3-16:1) | endoplasmic reticulum membrane | 2.3.1.20, 2.3.1.22, 2.3.1.26 | C5DBX9_LACTC or C5DF03_LACTC | -
PE (1-16:0, 2-16:1) diacylglycerol (1-16:1, 2-18:1) acyltransferase, ER membrane (reversible) | triglyceride (1-16:1, 2-18:1, 3-16:1) + 1-acylglycerophosphoethanolamine (16:0) => diglyceride (1-16:1, 2-18:1) + phosphatidylethanolamine (1-16:0, 2-16:1) | endoplasmic reticulum membrane | 2.3.1.158 | C5DBV9_LACTC | -
diacylglycerol acyltransferase (1-16:1, 2-18:1, 3-18:0), ER membrane | stearoyl-CoA + diglyceride (1-16:1, 2-18:1) => CoA + triglyceride (1-16:1, 2-18:1, 3-18:0) | endoplasmic reticulum membrane | 2.3.1.20, 2.3.1.22, 2.3.1.26 | C5DBX9_LACTC or C5DF03_LACTC | -
diacylglycerol acyltransferase (1-16:1, 2-18:1, 3-18:1), ER membrane | oleoyl-CoA + diglyceride (1-16:1, 2-18:1) => CoA + triglyceride (1-16:1, 2-18:1, 3-18:1) | endoplasmic reticulum membrane | 2.3.1.20, 2.3.1.22, 2.3.1.26 | C5DBX9_LACTC or C5DF03_LACTC | -
PE (1-16:0, 2-18:1) diacylglycerol (1-16:1, 2-18:1) acyltransferase, ER membrane (reversible) | triglyceride (1-16:1, 2-18:1, 3-18:1) + 1-acylglycerophosphoethanolamine (16:0) => diglyceride (1-16:1, 2-18:1) + phosphatidylethanolamine (1-16:0, 2-18:1) | endoplasmic reticulum membrane | 2.3.1.158 | C5DBV9_LACTC | -
PE (1-16:0, 2-16:1) diacylglycerol (1-16:1, 2-18:1) acyltransferase, ER membrane | diglyceride (1-16:1, 2-18:1) + phosphatidylethanolamine (1-16:0, 2-16:1) => triglyceride (1-16:1, 2-18:1, 3-16:1) + 1-acylglycerophosphoethanolamine (16:0) | endoplasmic reticulum membrane | 2.3.1.158 | C5DBV9_LACTC | -
PE (1-16:1, 2-16:1) diacylglycerol (1-16:1, 2-18:1) acyltransferase, ER membrane (reversible) | triglyceride (1-16:1, 2-18:1, 3-16:1) + 1-acylglycerophosphoethanolamine (16:1) => diglyceride (1-16:1, 2-18:1) + phosphatidylethanolamine (1-16:1, 2-16:1) | endoplasmic reticulum membrane | 2.3.1.158 | C5DBV9_LACTC | -
PE (1-16:1, 2-16:1) diacylglycerol (1-16:1, 2-18:1) acyltransferase, ER membrane | diglyceride (1-16:1, 2-18:1) + phosphatidylethanolamine (1-16:1, 2-16:1) => triglyceride (1-16:1, 2-18:1, 3-16:1) + 1-acylglycerophosphoethanolamine (16:1) | endoplasmic reticulum membrane | 2.3.1.158 | C5DBV9_LACTC | -
PE (1-18:0, 2-16:1) diacylglycerol (1-16:1, 2-18:1) acyltransferase, ER membrane (reversible) | triglyceride (1-16:1, 2-18:1, 3-16:1) + 1-acylglycerophosphoethanolamine (18:0) => diglyceride (1-16:1, 2-18:1) + phosphatidylethanolamine (1-18:0, 2-16:1) | endoplasmic reticulum membrane | 2.3.1.158 | C5DBV9_LACTC | -
PE (1-18:0, 2-16:1) diacylglycerol (1-16:1, 2-18:1) acyltransferase, ER membrane | diglyceride (1-16:1, 2-18:1) + phosphatidylethanolamine (1-18:0, 2-16:1) => triglyceride (1-16:1, 2-18:1, 3-16:1) + 1-acylglycerophosphoethanolamine (18:0) | endoplasmic reticulum membrane | 2.3.1.158 | C5DBV9_LACTC | -
PE (1-18:1, 2-16:1) diacylglycerol (1-16:1, 2-18:1) acyltransferase, ER membrane (reversible) | triglyceride (1-16:1, 2-18:1, 3-16:1) + 1-acylglycerophosphoethanolamine (18:1) => diglyceride (1-16:1, 2-18:1) + phosphatidylethanolamine (1-18:1, 2-16:1) | endoplasmic reticulum membrane | 2.3.1.158 | C5DBV9_LACTC | -
PE (1-18:1, 2-16:1) diacylglycerol (1-16:1, 2-18:1) acyltransferase, ER membrane | diglyceride (1-16:1, 2-18:1) + phosphatidylethanolamine (1-18:1, 2-16:1) => triglyceride (1-16:1, 2-18:1, 3-16:1) + 1-acylglycerophosphoethanolamine (18:1) | endoplasmic reticulum membrane | 2.3.1.158 | C5DBV9_LACTC | -
PC (1-16:0, 2-16:1) diacylglycerol (1-16:1, 2-18:1) acyltransferase, ER membrane (reversible) | triglyceride (1-16:1, 2-18:1, 3-16:1) + 1-acylglycerophosphocholine (16:0) => diglyceride (1-16:1, 2-18:1) + phosphatidylcholine (1-16:0, 2-16:1) | endoplasmic reticulum membrane | 2.3.1.158 | C5DBV9_LACTC | -
PE (1-16:0, 2-18:1) diacylglycerol (1-16:1, 2-18:1) acyltransferase, ER membrane | diglyceride (1-16:1, 2-18:1) + phosphatidylethanolamine (1-16:0, 2-18:1) => triglyceride (1-16:1, 2-18:1, 3-18:1) + 1-acylglycerophosphoethanolamine (16:0) | endoplasmic reticulum membrane | 2.3.1.158 | C5DBV9_LACTC | -
PE (1-16:1, 2-18:1) diacylglycerol (1-16:1, 2-18:1) acyltransferase, ER membrane (reversible) | triglyceride (1-16:1, 2-18:1, 3-18:1) + 1-acylglycerophosphoethanolamine (16:1) => diglyceride (1-16:1, 2-18:1) + phosphatidylethanolamine (1-16:1, 2-18:1) | endoplasmic reticulum membrane | 2.3.1.158 | C5DBV9_LACTC | -
PE (1-16:1, 2-18:1) diacylglycerol (1-16:1, 2-18:1) acyltransferase, ER membrane | diglyceride (1-16:1, 2-18:1) + phosphatidylethanolamine (1-16:1, 2-18:1) => triglyceride (1-16:1, 2-18:1, 3-18:1) + 1-acylglycerophosphoethanolamine (16:1) | endoplasmic reticulum membrane | 2.3.1.158 | C5DBV9_LACTC | -
PE (1-18:0, 2-18:1) diacylglycerol (1-16:1, 2-18:1) acyltransferase, ER membrane (reversible) | triglyceride (1-16:1, 2-18:1, 3-18:1) + 1-acylglycerophosphoethanolamine (18:0) => diglyceride (1-16:1, 2-18:1) + phosphatidylethanolamine (1-18:0, 2-18:1) | endoplasmic reticulum membrane | 2.3.1.158 | C5DBV9_LACTC | -
PE (1-18:0, 2-18:1) diacylglycerol (1-16:1, 2-18:1) acyltransferase, ER membrane | diglyceride (1-16:1, 2-18:1) + phosphatidylethanolamine (1-18:0, 2-18:1) => triglyceride (1-16:1, 2-18:1, 3-18:1) + 1-acylglycerophosphoethanolamine (18:0) | endoplasmic reticulum membrane | 2.3.1.158 | C5DBV9_LACTC | -
PE (1-18:1, 2-18:1) diacylglycerol (1-16:1, 2-18:1) acyltransferase, ER membrane (reversible) | triglyceride (1-16:1, 2-18:1, 3-18:1) + 1-acylglycerophosphoethanolamine (18:1) => diglyceride (1-16:1, 2-18:1) + phosphatidylethanolamine (1-18:1, 2-18:1) | endoplasmic reticulum membrane | 2.3.1.158 | C5DBV9_LACTC | -
PE (1-18:1, 2-18:1) diacylglycerol (1-16:1, 2-18:1) acyltransferase, ER membrane | diglyceride (1-16:1, 2-18:1) + phosphatidylethanolamine (1-18:1, 2-18:1) => triglyceride (1-16:1, 2-18:1, 3-18:1) + 1-acylglycerophosphoethanolamine (18:1) | endoplasmic reticulum membrane | 2.3.1.158 | C5DBV9_LACTC | -
PC (1-16:0, 2-18:1) diacylglycerol (1-16:1, 2-18:1) acyltransferase, ER membrane (reversible) | triglyceride (1-16:1, 2-18:1, 3-18:1) + 1-acylglycerophosphocholine (16:0) => diglyceride (1-16:1, 2-18:1) + phosphatidylcholine (1-16:0, 2-18:1) | endoplasmic reticulum membrane | 2.3.1.158 | C5DBV9_LACTC | -